D-gluconate degradation in Neotoma lepida

Class: Carbohydrate acid metabolism. Proteins placed by automatic annotation (unreviewed entries).

Member: gluconokinase (EC 2.7.1.12). Genes: A6R68_04856 (A0A1A6GK59)
  D-gluconate + ATP = 6-phospho-D-gluconate + ADP + H(+) [RHEA:19433]
